Pathway: Valine, leucine and isoleucine biosynthesis - Agrococcus sp. SGAir0287
KEGG pathway agg00290
Organism: Agrococcus sp. SGAir0287 (Prokaryotes > Bacteria > Actinomycetota > Agrococcus)
Genes are placed on KEGG's reference pathway by orthology. The organism may not use every step.
Class: Metabolism > Amino acid metabolism

Valine/isoleucine biosynthesis, pyruvate => valine / 2-oxobutanoate => isoleucine (module M00019, complete in this genome):
1) Pyruvate => (S)-2-Acetolactate. (S)-2-Acetolactate + CO2 <=> 2 Pyruvate (R00226, EC 2.2.1.6). Catalysed by acetolactate synthase I/II/III large subunit: C1N71_00710, C1N71_01090, C1N71_04195, C1N71_12785; acetolactate synthase I/III small subunit: C1N71_04200.
2) (S)-2-Acetolactate <=> 3-Hydroxy-3-methyl-2-oxobutanoic acid (R05071, EC 1.1.1.86). Catalysed by ketol-acid reductoisomerase: C1N71_04205.
3) 3-Hydroxy-3-methyl-2-oxobutanoic acid <=> (R)-2,3-Dihydroxy-3-methylbutanoate. (R)-2,3-Dihydroxy-3-methylbutanoate + NADP+ <=> 3-Hydroxy-3-methyl-2-oxobutanoic acid + NADPH + H+ (R04440, EC 1.1.1.86). Catalysed by ketol-acid reductoisomerase: C1N71_04205.
- Alternative to steps 2-3: (S)-2-Acetolactate => (R)-2,3-Dihydroxy-3-methylbutanoate. (R)-2,3-Dihydroxy-3-methylbutanoate + NADP+ <=> (S)-2-Acetolactate + NADPH + H+ (R04439, EC 1.1.1.86). Catalysed by ketol-acid reductoisomerase: C1N71_04205.
4) (R)-2,3-Dihydroxy-3-methylbutanoate => 3-Methyl-2-oxobutanoic acid. (R)-2,3-Dihydroxy-3-methylbutanoate <=> 3-Methyl-2-oxobutanoic acid + H2O (R04441, EC 4.2.1.9). Catalysed by dihydroxy-acid dehydratase: ilvD (C1N71_04190).
5) 3-Methyl-2-oxobutanoic acid => L-Valine. L-Valine + 2-Oxoglutarate <=> 3-Methyl-2-oxobutanoic acid + L-Glutamate (R01214, EC 2.6.1.42). Catalysed by branched-chain amino acid aminotransferase: C1N71_04315.
6) New starting compound: 2-Oxobutanoate => (S)-2-Aceto-2-hydroxybutanoate. Pyruvate + 2-Oxobutanoate <=> (S)-2-Aceto-2-hydroxybutanoate + CO2 (R08648, EC 2.2.1.6). Catalysed by acetolactate synthase I/II/III large subunit: C1N71_00710, C1N71_01090, C1N71_04195, C1N71_12785; acetolactate synthase I/III small subunit: C1N71_04200.
7) (S)-2-Aceto-2-hydroxybutanoate <=> (R)-3-Hydroxy-3-methyl-2-oxopentanoate (R05069, EC 1.1.1.86). Catalysed by ketol-acid reductoisomerase: C1N71_04205.
8) (R)-3-Hydroxy-3-methyl-2-oxopentanoate <=> (R)-2,3-Dihydroxy-3-methylpentanoate. (R)-2,3-Dihydroxy-3-methylpentanoate + NADP+ <=> (R)-3-Hydroxy-3-methyl-2-oxopentanoate + NADPH + H+ (R05068, EC 1.1.1.86). Catalysed by ketol-acid reductoisomerase: C1N71_04205.
9) (R)-2,3-Dihydroxy-3-methylpentanoate => (S)-3-Methyl-2-oxopentanoic acid. (R)-2,3-Dihydroxy-3-methylpentanoate <=> (S)-3-Methyl-2-oxopentanoic acid + H2O (R05070, EC 4.2.1.9). Catalysed by dihydroxy-acid dehydratase: ilvD.
10) (S)-3-Methyl-2-oxopentanoic acid => L-Isoleucine. L-Isoleucine + 2-Oxoglutarate <=> (S)-3-Methyl-2-oxopentanoic acid + L-Glutamate (R02199, EC 2.6.1.42). Catalysed by branched-chain amino acid aminotransferase: C1N71_04315.

Leucine biosynthesis, 2-oxoisovalerate => 2-oxoisocaproate (module M00432, complete in this genome):
1) 3-Methyl-2-oxobutanoic acid + Acetyl-CoA => alpha-Isopropylmalate. alpha-Isopropylmalate + CoA <=> Acetyl-CoA + 3-Methyl-2-oxobutanoic acid + H2O (R01213, EC 2.3.3.13). Catalysed by 2-isopropylmalate synthase: leuA (C1N71_08385).
2) alpha-Isopropylmalate <=> (2R,3S)-3-Isopropylmalate. alpha-Isopropylmalate <=> 2-Isopropylmaleate + H2O (R03968, EC 4.2.1.33). Catalysed by 3-isopropylmalate/(R)-2-methylmalate dehydratase large subunit: leuC (C1N71_04515); 3-isopropylmalate/(R)-2-methylmalate dehydratase small subunit: leuD (C1N71_04520). Then: (2R,3S)-3-Isopropylmalate <=> 2-Isopropylmaleate + H2O (R04001, EC 4.2.1.33). Catalysed by 3-isopropylmalate/(R)-2-methylmalate dehydratase large subunit: leuC; 3-isopropylmalate/(R)-2-methylmalate dehydratase small subunit: leuD.
3) (2R,3S)-3-Isopropylmalate => 4-Methyl-2-oxopentanoate. (2R,3S)-3-Isopropylmalate + NAD+ <=> (2S)-2-Isopropyl-3-oxosuccinate + NADH + H+ (R04426, EC 1.1.1.85). Catalysed by 3-isopropylmalate dehydrogenase: C1N71_04310. Then: 4-Methyl-2-oxopentanoate + CO2 <=> (2S)-2-Isopropyl-3-oxosuccinate (R01652). Non-enzymatic.

Isoleucine biosynthesis, pyruvate => 2-oxobutanoate (module M00535, partly present):
1) Pyruvate => (R)-2-Methylmalate. Reaction R07399. No gene is listed for this step.
2) (R)-2-Methylmalate => 2-Methylmaleate. (R)-2-Methylmalate <=> 2-Methylmaleate + H2O (R03896, EC 4.2.1.35). Catalysed by 3-isopropylmalate/(R)-2-methylmalate dehydratase large subunit: leuC; 3-isopropylmalate/(R)-2-methylmalate dehydratase small subunit: leuD.
3) 2-Methylmaleate => D-erythro-3-Methylmalate. 2-Methylmaleate + H2O <=> D-erythro-3-Methylmalate (R03898, EC 4.2.1.35). Catalysed by 3-isopropylmalate/(R)-2-methylmalate dehydratase large subunit: leuC; 3-isopropylmalate/(R)-2-methylmalate dehydratase small subunit: leuD.
4) D-erythro-3-Methylmalate => 2-Oxobutanoate. 2-Oxobutanoate + CO2 + NADH + H+ <=> D-erythro-3-Methylmalate + NAD+ (R00994, EC 1.1.1.85). Catalysed by 3-isopropylmalate dehydrogenase: C1N71_04310.

Further reactions:
- L-Threonine => 2-Oxobutanoate. L-Threonine <=> 2-Oxobutanoate + Ammonia (R00996, EC 4.3.1.19). Catalysed by threonine dehydratase: C1N71_04070.
- 3-Methyl-2-oxobutanoic acid <=> L-Valine. L-Valine + Pyruvate <=> 3-Methyl-2-oxobutanoic acid + L-Alanine (R01215, EC 2.6.1.66). Catalysed by alanine-synthesizing transaminase: C1N71_04170.
- 3-Methyl-2-oxobutanoic acid => L-Valine. L-Valine + H2O + NAD+ <=> 3-Methyl-2-oxobutanoic acid + Ammonia + NADH + H+ (R01434, EC 1.4.1.9). Catalysed by leucine dehydrogenase: C1N71_04655.
- (S)-3-Methyl-2-oxopentanoic acid => L-Isoleucine. L-Isoleucine + NAD+ + H2O <=> (S)-3-Methyl-2-oxopentanoic acid + Ammonia + NADH + H+ (R02196, EC 1.4.1.9). Catalysed by leucine dehydrogenase: C1N71_04655.
- L-Leucine <=> 4-Methyl-2-oxopentanoate. L-Leucine + H2O + NAD+ <=> 4-Methyl-2-oxopentanoate + Ammonia + NADH + H+ (R01088, EC 1.4.1.9). Catalysed by leucine dehydrogenase: C1N71_04655.
- L-Leucine <=> 4-Methyl-2-oxopentanoate. L-Leucine + 2-Oxoglutarate <=> 4-Methyl-2-oxopentanoate + L-Glutamate (R01090, EC 2.6.1.42). Catalysed by branched-chain amino acid aminotransferase: C1N71_04315.

Modules complete in this genome:
- Valine/isoleucine biosynthesis, pyruvate => valine / 2-oxobutanoate => isoleucine (M00019)
- Isoleucine biosynthesis, threonine => 2-oxobutanoate => isoleucine (M00570)
- Leucine biosynthesis, 2-oxoisovalerate => 2-oxoisocaproate (M00432)
